UDP-alpha-D-xylose biosynthesis in Desulfosoma caldarium

Class: Nucleotide-sugar biosynthesis. Proteins placed by automatic annotation (unreviewed entries).

Other members. Genes: EDC27_0382 (A0A3N1VJY0)
